Pathway: Polyketide sugar unit biosynthesis - Microbacterium horticulturae
KEGG pathway mhot00523
Organism: Microbacterium horticulturae (Prokaryotes > Bacteria > Actinomycetota > Microbacterium)
The steps and any description are KEGG's general ones. This genome's genes are matched to them by orthology.
Only part of this genome's gene assignments is listed here.
Class: Metabolism > Metabolism of terpenoids and polyketides

## dTDP-L-Rha biosynthesis, Glc-1P => dTDP-L-Rha (module M00793, complete in this genome)
1. D-Glucose 1-phosphate => dTDP-glucose. dTTP + D-Glucose 1-phosphate <=> Diphosphate + dTDP-glucose (R02328, EC 2.7.7.24). Catalysed by glucose-1-phosphate thymidylyltransferase: rfbA (PU630_11700).
2. dTDP-glucose => dTDP-4-oxo-6-deoxy-D-glucose. dTDP-glucose <=> dTDP-4-oxo-6-deoxy-D-glucose + H2O (R06513, EC 4.2.1.46). Catalysed by dTDP-glucose 4,6-dehydratase: rfbB (PU630_11705).
3. dTDP-4-oxo-6-deoxy-D-glucose => dTDP-4-dehydro-beta-L-rhamnose. Reaction R06514.
4. dTDP-4-dehydro-beta-L-rhamnose => dTDP-L-rhamnose. Reaction R02777.

## Modules complete in this genome
  dTDP-L-Rha biosynthesis, Glc-1P => dTDP-L-Rha (M00793)
